Chorismate biosynthesis in Fusarium austroafricanum

Class: Metabolic intermediate biosynthesis. Proteins placed by automatic annotation (unreviewed entries).

Sub-pathway: chorismate from D-erythrose 4-phosphate and phosphoenolpyruvate
Step 1 of 7: 3-deoxy-7-phosphoheptulonate synthase (EC 2.5.1.54). Genes: F53441_6208 (A0A8H4NWX6)
  D-erythrose 4-phosphate + phosphoenolpyruvate + H2O = 7-phospho-2-dehydro-3-deoxy-D-arabino-heptonate + phosphate [RHEA:14717]
Step 6 of 7: 3-phosphoshikimate 1-carboxyvinyltransferase (EC 2.5.1.19); 3-dehydroquinate synthase (EC 4.2.3.4); 3-dehydroquinate dehydratase (EC 4.2.1.10); shikimate dehydrogenase (NADP(+)) (EC 1.1.1.25); shikimate kinase (EC 2.7.1.71). Genes: F53441_10021 (A0A8H4KAI9)
  3-phosphoshikimate + phosphoenolpyruvate = 5-O-(1-carboxyvinyl)-3-phosphoshikimate + phosphate [RHEA:21256]
  7-phospho-2-dehydro-3-deoxy-D-arabino-heptonate = 3-dehydroquinate + phosphate [RHEA:21968]
  3-dehydroquinate = 3-dehydroshikimate + H2O [RHEA:21096]
  shikimate + NADP(+) = 3-dehydroshikimate + NADPH + H(+) [RHEA:17737]
  shikimate + ATP = 3-phosphoshikimate + ADP + H(+) [RHEA:13121]
Step 7 of 7: chorismate synthase (EC 4.2.3.5). Genes: F53441_6698 (A0A8H4KHA9)
  5-O-(1-carboxyvinyl)-3-phosphoshikimate = chorismate + phosphate [RHEA:21020]
